# Protein biosynthesis > translation initiation > Pre-Initiation Complex (PIC) module > eIF2 Met-tRNA binding factor activity > eIF2-GDP recycling complex (eIF2B) > component eIF2B-epsilon

Organism: Arabidopsis thaliana
Source: MapMan bin assignment (PLAZA 5.0)

Genes assigned to this bin (3):
- AT2G34970 (Trimeric LpxA-like enzyme)
- AT3G02270 (Trimeric LpxA-like enzyme)
- AT4G18300 (Trimeric LpxA-like enzyme)

Identifier: 17.4.1.2.3.5
Parent bin: Protein biosynthesis > translation initiation > Pre-Initiation Complex (PIC) module > eIF2 Met-tRNA binding factor activity > eIF2-GDP recycling complex (eIF2B)
